Organism: Variovorax guangxiensis. Proteins placed by automatic annotation (unreviewed entries).

Member: enoyl-[acyl-carrier-protein] reductase (NADH) (EC 1.3.1.9). Genes: GGD71_002570 (A0A3S0XCC9), fabI (EAH82_03665, A0A502DYJ9)
  a 2,3-saturated acyl-[ACP] + NAD(+) = a (2E)-enoyl-[ACP] + NADH + H(+) [RHEA:10240]
Member: enoyl-[acyl-carrier-protein] reductase (NADH) (EC 1.3.1.9); trans-2-enoyl-CoA reductase (NAD(+)) (EC 1.3.1.44). Genes: fabV (GGD71_004703, A0A840FSU3)
  a 2,3-saturated acyl-[ACP] + NAD(+) = a (2E)-enoyl-[ACP] + NADH + H(+) [RHEA:10240]
  a 2,3-saturated acyl-CoA + NAD(+) = a (2E)-enoyl-CoA + NADH + H(+) [RHEA:18177]
Member: beta-ketoacyl-[acyl-carrier-protein] synthase III (EC 2.3.1.180). Genes: fabH (GGD71_000844, A0A3S0ZAF3), fabH (EAH82_15855, A0A502DP59)
  malonyl-[ACP] + acetyl-CoA + H(+) = 3-oxobutanoyl-[ACP] + CO2 + CoA [RHEA:12080]
Member: 3-oxoacyl-[acyl-carrier-protein] reductase (EC 1.1.1.100). Genes: GGD71_000846 (A0A433ML66), fabG (EAH82_15845, A0A502DKB2)
  a (3R)-hydroxyacyl-[ACP] + NADP(+) = a 3-oxoacyl-[ACP] + NADPH + H(+) [RHEA:17397]
Member: beta-ketoacyl-[acyl-carrier-protein] synthase I (EC 2.3.1.41); beta-ketoacyl-[acyl-carrier-protein] synthase II (EC 2.3.1.179). Genes: fabF (EAH82_15835, A0A502DKX1), GGD71_000848 (A0A840FS10)
  a fatty acyl-[ACP] + malonyl-[ACP] + H(+) = a 3-oxoacyl-[ACP] + holo-[ACP] + CO2 [RHEA:22836]
  (9Z)-hexadecenoyl-[ACP] + malonyl-[ACP] + H(+) = 3-oxo-(11Z)-octadecenoyl-[ACP] + holo-[ACP] + CO2 [RHEA:55040]
Other members. Genes: acpP (EJP67_15685, A0A433MKU0), acpP (EAH82_15840, A0A502DLF0), EAH82_07450 (A0A502DTG6), GGD71_000287 (A0A840FJZ6), GGD71_006284 (A0A840FTK7)

Pathway: fatty acid biosynthesis (lipid metabolism) in Variovorax guangxiensis.
